Riboflavin metabolism - Mangrovibacillus cuniculi
KEGG pathway mcui00740
Organism: Mangrovibacillus cuniculi (Prokaryotes > Bacteria > Bacilli > Mangrovibacillus)
Derived from the reference map by orthology, which does not show that the pathway is active here.
Class: Metabolism > Metabolism of cofactors and vitamins

[Riboflavin biosynthesis, plants and bacteria, GTP => riboflavin/FMN/FAD (module M00125, complete in this genome)]
1. GTP => 2,5-Diamino-6-(5-phospho-D-ribosylamino)pyrimidin-4(3H)-one. GTP + 4 H2O <=> Formate + 2,5-Diamino-6-(5-phospho-D-ribosylamino)pyrimidin-4(3H)-one + 2 Orthophosphate (R00425, EC 3.5.4.25). Catalysed by 3,4-dihydroxy 2-butanone 4-phosphate synthase / GTP cyclohydrolase II: G8O30_06205.
2. 2,5-Diamino-6-(5-phospho-D-ribosylamino)pyrimidin-4(3H)-one => 5-Amino-6-(5'-phosphoribosylamino)uracil. 2,5-Diamino-6-(5-phospho-D-ribosylamino)pyrimidin-4(3H)-one + H2O <=> 5-Amino-6-(5'-phosphoribosylamino)uracil + Ammonia (R03459, EC 3.5.4.26). Catalysed by diaminohydroxyphosphoribosylaminopyrimidine deaminase / 5-amino-6-(5-phosphoribosylamino)uracil reductase: ribD (G8O30_06215).
3. 5-Amino-6-(5'-phosphoribosylamino)uracil => 5-Amino-6-(5'-phospho-D-ribitylamino)uracil. 5-Amino-6-(5'-phospho-D-ribitylamino)uracil + NADP+ <=> 5-Amino-6-(5'-phosphoribosylamino)uracil + NADPH + H+ (R03458, EC 1.1.1.193). Catalysed by diaminohydroxyphosphoribosylaminopyrimidine deaminase / 5-amino-6-(5-phosphoribosylamino)uracil reductase: ribD.
4. 5-Amino-6-(5'-phospho-D-ribitylamino)uracil => 5-Amino-6-(1-D-ribitylamino)uracil. 5-Amino-6-(5'-phospho-D-ribitylamino)uracil + H2O <=> 5-Amino-6-(1-D-ribitylamino)uracil + Orthophosphate (R07280, EC 3.1.3.104). Catalysed by 5-amino-6-(5-phospho-D-ribitylamino)uracil phosphatase: G8O30_03310.
5. New starting compound: D-Ribulose 5-phosphate => L-3,4-Dihydroxybutan-2-one 4-phosphate. D-Ribulose 5-phosphate <=> L-3,4-Dihydroxybutan-2-one 4-phosphate + Formate (R07281, EC 4.1.99.12). Catalysed by 3,4-dihydroxy 2-butanone 4-phosphate synthase / GTP cyclohydrolase II: G8O30_06205.
6. 5-Amino-6-(1-D-ribitylamino)uracil + L-3,4-Dihydroxybutan-2-one 4-phosphate => 6,7-Dimethyl-8-(D-ribityl)lumazine. 5-Amino-6-(1-D-ribitylamino)uracil + L-3,4-Dihydroxybutan-2-one 4-phosphate <=> 6,7-Dimethyl-8-(D-ribityl)lumazine + 2 H2O + Orthophosphate (R04457, EC 2.5.1.78). Catalysed by 6,7-dimethyl-8-ribityllumazine synthase: G8O30_06200.
7. 6,7-Dimethyl-8-(D-ribityl)lumazine => Riboflavin. 2 6,7-Dimethyl-8-(D-ribityl)lumazine <=> Riboflavin + 5-Amino-6-(1-D-ribitylamino)uracil (R00066, EC 2.5.1.9). Catalysed by riboflavin synthase: ribE (G8O30_06210).
8. Riboflavin => FMN. ATP + Riboflavin <=> ADP + FMN (R00549, EC 2.7.1.26). Catalysed by riboflavin kinase / FMN adenylyltransferase: ribF (G8O30_05115).
9. FMN => FAD. ATP + FMN <=> Diphosphate + FAD (R00161, EC 2.7.7.2). Catalysed by riboflavin kinase / FMN adenylyltransferase: ribF.

[Further reactions]
Dimethylallyl diphosphate => Dimethylallyl phosphate. Dimethylallyl diphosphate + H2O <=> Dimethylallyl phosphate + Orthophosphate (R12896, EC 3.6.1.-). Catalysed by ADP-ribose diphosphatase: G8O30_07215.
Prenol => Dimethylallyl phosphate. Prenol + ATP <=> Dimethylallyl phosphate + ADP (R12897, EC 2.7.1.-). Catalysed by hydroxyethylthiazole kinase: thiM (G8O30_01120).

[Modules complete in this genome]
Riboflavin biosynthesis, plants and bacteria, GTP => riboflavin/FMN/FAD (M00125)
